Siroheme biosynthesis in Neisseria sicca ATCC 29256

Class: Porphyrin-containing compound metabolism. Proteins placed by automatic annotation (unreviewed entries).

Sub-pathway: precorrin-2 from uroporphyrinogen III
Step 1 of 1: uroporphyrinogen-III C-methyltransferase (EC 2.1.1.107); sirohydrochlorin ferrochelatase (EC 4.99.1.4); precorrin-2 dehydrogenase (EC 1.3.1.76). Genes: cysG (NEISICOT_01264, C6M421)
  uroporphyrinogen III + 2 S-adenosyl-L-methionine = precorrin-2 + 2 S-adenosyl-L-homocysteine + H(+) [RHEA:32459]
  siroheme + 2 H(+) = sirohydrochlorin + Fe(2+) [RHEA:24360]
  precorrin-2 + NAD(+) = sirohydrochlorin + NADH + 2 H(+) [RHEA:15613]
